L-arginine biosynthesis in Pseudodesulfovibrio piezophilus C1TLV30

Class: Amino-acid biosynthesis. Proteins placed by automatic annotation (unreviewed entries).

Sub-pathway: N(2)-acetyl-L-ornithine from L-glutamate
Step 1 of 4: amino-acid N-acetyltransferase (EC 2.3.1.1); glutamate N-acetyltransferase (EC 2.3.1.35). Genes: argJ (BN4_11732, M1WSM2)
  L-glutamate + acetyl-CoA = N-acetyl-L-glutamate + CoA + H(+) [RHEA:24292]
  N(2)-acetyl-L-ornithine + L-glutamate = N-acetyl-L-glutamate + L-ornithine [RHEA:15349]
Step 2 of 4: acetylglutamate kinase (EC 2.7.2.8). Genes: argB (BN4_11316, M1WVK7)
  N-acetyl-L-glutamate + ATP = N-acetyl-L-glutamyl 5-phosphate + ADP [RHEA:14629]
Step 3 of 4: N-acetyl-gamma-glutamyl-phosphate reductase (EC 1.2.1.38). Genes: argC (BN4_12762, M1WMV6)
  N-acetyl-L-glutamate 5-semialdehyde + phosphate + NADP(+) = N-acetyl-L-glutamyl 5-phosphate + NADPH + H(+) [RHEA:21588]
Step 4 of 4: acetylornithine transaminase (EC 2.6.1.11). Genes: argD (BN4_10506, M1WNS0)
  N(2)-acetyl-L-ornithine + 2-oxoglutarate = N-acetyl-L-glutamate 5-semialdehyde + L-glutamate [RHEA:18049]

Sub-pathway: carbamoyl phosphate from bicarbonate
Step 1 of 1: carbamoyl-phosphate synthase (glutamine-hydrolyzing) (EC 6.3.5.5). Genes: carA (BN4_20439, M1WL04)
  hydrogencarbonate + L-glutamine + 2 ATP + H2O = carbamoyl phosphate + L-glutamate + 2 ADP + phosphate + 2 H(+) [RHEA:18633]
  L-glutamine + H2O = L-glutamate + NH4(+) [RHEA:15889]
Step 1 of 1: carbamoyl-phosphate synthase (glutamine-hydrolyzing) (EC 6.3.5.5); carbamoyl-phosphate synthase (ammonia) (EC 6.3.4.16). Genes: carB (BN4_10900, M1WR67)
  hydrogencarbonate + L-glutamine + 2 ATP + H2O = carbamoyl phosphate + L-glutamate + 2 ADP + phosphate + 2 H(+) [RHEA:18633]
  hydrogencarbonate + NH4(+) + 2 ATP = carbamoyl phosphate + 2 ADP + phosphate + 2 H(+) [RHEA:18029]

Sub-pathway: L-arginine from L-ornithine and carbamoyl phosphate
Step 2 of 3: argininosuccinate synthase (EC 6.3.4.5). Genes: argG (BN4_10844, M1WJL0)
  L-citrulline + L-aspartate + ATP = 2-(N(omega)-L-arginino)succinate + AMP + diphosphate + H(+) [RHEA:10932]
Step 3 of 3: argininosuccinate lyase (EC 4.3.2.1). Genes: argH (BN4_10843, M1WLL7)
  2-(N(omega)-L-arginino)succinate = fumarate + L-arginine [RHEA:24020]
